One subsystem of EMBL GEMs Methylogaea oryzae JCM 16910, a genome-scale metabolic model of Methylogaea oryzae JCM 16910: 3 reactions and 3 genes.
The model file names no subsystems; reactions are grouped by the subsystem or pathway that their identifiers have in BiGG, VMH, KEGG or MetaCyc, so a group may be only a fragment of its pathway.

- H2O + Diphosphate -> H+ + 2 Phosphate in the cytosol. Inorganic diphosphatase (EC 3.6.1.1), encoded by WP_054773050.1 or WP_054774926.1.
- H2O + Inorganic triphosphate -> H+ + Phosphate + Diphosphate in the cytosol. Inorganic triphosphatase (EC 3.6.1.25), encoded by WP_054774926.1.
- CO2 + H2O + Phosphoenolpyruvate -> H+ + Oxaloacetate + Phosphate in the cytosol. Phosphoenolpyruvate carboxylase (EC 4.1.1.31), encoded by WP_054774122.1.

Genes: WP_054773050.1, WP_054774926.1, WP_054774122.1

Subsystem: Anaplerotic Reactions